One subsystem of AGORA2 Fusobacterium nucleatum subsp animalis 11 3 2, a genome-scale metabolic model of Fusobacterium nucleatum subsp animalis 11 3 2, version 2.01: 10 reactions and 10 genes.

reaction | equation | compartment | EC | gene rule | PMID
acyl-carrier protein synthase | apoprotein + CoA → acyl carrier protein + H+ + adenosine 3,5-bismonophosphate(4-) | cytosol | 2.7.8.7 | HMPREF0401_RS06415 or (WP_008692363.1 or HMPREF0401_RS09050) | -
Pantothenate Kinase | ATP + (R)-Pantothenate → D-4-Phosphopantothenate + ADP + H+ | cytosol | 2.7.1.33 | 457403.8.774_9.peg | -
Phosphopantothenate-Cysteine Ligase | D-4-Phosphopantothenate + ATP + L-cysteine → N-((R)-4-Phosphopantothenoyl)-L-cysteine + AMP + H+ + Diphosphate | cytosol | 6.3.2.-, 6.3.2.5 | HMPREF0401_RS08590 | -
Phosphopantothenoylcysteine Decarboxylase | N-((R)-4-Phosphopantothenoyl)-L-cysteine + H+ → CO2 + Pantetheine 4-phosphate | cytosol | 4.1.1.36 | 457403.8.834.peg | -
Phosphopantetheine Adenylyltransferase (Ec 2.7.7.3) | ATP + H+ + Pantetheine 4-phosphate → Dephospho-CoA + Diphosphate | cytosol | - | 457403.8.2027_15.peg | -
Dephospho Coenzyme A Kinase | ATP + Dephospho-CoA → ADP + CoA + H+ | cytosol | 2.7.1.24 | 457403.8.2320_12.peg | -
ATP:Pantothenate 4-Phosphotransferase | ATP + pantetheine ⇌ ADP + H+ + Pantetheine 4-phosphate | cytosol | 2.7.1.33 | 457403.8.774_9.peg | -
(R)-4-Phosphopantothenate:L-Cysteine Ligase Ec:6.3.2.5 | D-4-Phosphopantothenate + CTP + L-cysteine → N-((R)-4-Phosphopantothenoyl)-L-cysteine + CMP + H+ + Diphosphate | cytosol | 6.3.2.5 | 457403.8.834.peg | -
2 dehydropantoate formaldehyde lyase 3 methyl 2 oxobutanoate forming | 2-Dehydropantoate ⇌ 3-methyl-2-oxobutanoate + formaldehyde | cytosol | - | HMPREF0401_RS09460 | -
3-methyl-2-oxobutanoate hydroxymethyltransferase | 3-methyl-2-oxobutanoate + H2O + 5,10-Methylenetetrahydrofolate → 2-Dehydropantoate + 5,6,7,8-Tetrahydrofolate | cytosol | 2.1.2.11 | 457403.8.300.peg | -

Subsystem: CoA synthesis